Glycerolipid metabolism in Sylvietta virens

Class: Lipid metabolism. Proteins placed by automatic annotation (unreviewed entries).

Member: diacylglycerol kinase (ATP) (EC 2.7.1.107). Genes: Dgkd_0 (SYLVIR_R03767, A0A7L0LEF3), Dgkd_1 (SYLVIR_R14311, A0A7L0LK84)
  a 1,2-diacyl-sn-glycerol + ATP = a 1,2-diacyl-sn-glycero-3-phosphate + ADP + H(+) [RHEA:10272]
  1,2-di-(9Z-octadecenoyl)-sn-glycerol + ATP = 1,2-di-(9Z-octadecenoyl)-sn-glycero-3-phosphate + ADP + H(+) [RHEA:40327]
Member: diacylglycerol kinase (ATP) (EC 2.7.1.107); acylglycerol kinase (EC 2.7.1.94); ceramide kinase (EC 2.7.1.138). Genes: Agk (SYLVIR_R10920, A0A7L0KYD2)
  a 1,2-diacyl-sn-glycerol + ATP = a 1,2-diacyl-sn-glycero-3-phosphate + ADP + H(+) [RHEA:10272]
  1,2-di-(9Z-octadecenoyl)-sn-glycerol + ATP = 1,2-di-(9Z-octadecenoyl)-sn-glycero-3-phosphate + ADP + H(+) [RHEA:40327]
  a 2-acylglycerol + ATP = a 2-acyl-sn-glycerol 3-phosphate + ADP + H(+) [RHEA:39847]
  a monoacylglycerol + ATP = a monoacyl-sn-glycero-3-phosphate + ADP + H(+) [RHEA:19293]
  a 1-acyl-sn-glycerol + ATP = a 1-acyl-sn-glycero-3-phosphate + ADP + H(+) [RHEA:33747]
  1-(5Z,8Z,11Z,14Z-eicosatetraenoyl)-sn-glycerol + ATP = 1-(5Z,8Z,11Z,14Z-eicosatetraenoyl)-sn-glycero-3-phosphate + ADP + H(+) [RHEA:43328]
  1-hexadecanoyl-sn-glycerol + ATP = 1-hexadecanoyl-sn-glycero-3-phosphate + ADP + H(+) [RHEA:43308]
  N-(hexanoyl)sphing-4-enine + ATP = N-hexanoylsphing-4-enine 1-phosphate + ADP + H(+) [RHEA:43312]
  2-(5Z,8Z,11Z,14Z-eicosatetraenoyl)-glycerol + ATP = 2-(5Z,8Z,11Z,14Z-eicosatetraenoyl)-sn-glycero-3-phosphate + ADP + H(+) [RHEA:43316]
  1-(9Z-octadecenoyl)-sn-glycerol + ATP = 1-(9Z-octadecenoyl)-sn-glycero-3-phosphate + ADP + H(+) [RHEA:41079]
  an N-acylsphing-4-enine + ATP = an N-acylsphing-4-enine 1-phosphate + ADP + H(+) [RHEA:17929]
Member: diacylglycerol kinase (ATP) (EC 2.7.1.107). Genes: Dgkb_0 (SYLVIR_R10876, A0A7L0L188)
  a 1,2-diacyl-sn-glycerol + ATP = a 1,2-diacyl-sn-glycero-3-phosphate + ADP + H(+) [RHEA:10272]
  1,2-di-(9Z-octadecenoyl)-sn-glycerol + ATP = 1,2-di-(9Z-octadecenoyl)-sn-glycero-3-phosphate + ADP + H(+) [RHEA:40327]
  1-octadecanoyl-2-(5Z,8Z,11Z,14Z-eicosatetraenoyl)-sn-glycerol + ATP = 1-octadecanoyl-2-(5Z,8Z,11Z,14Z-eicosatetraenoyl)-sn-glycero-3-phosphate + ADP + H(+) [RHEA:40323]
  1,2-didecanoyl-sn-glycerol + ATP = 1,2-didecanoyl-sn-glycero-3-phosphate + ADP + H(+) [RHEA:43428]
Member: diacylglycerol kinase (ATP) (EC 2.7.1.107); alkylglycerol kinase (EC 2.7.1.93). Genes: Dgkz (SYLVIR_R01503, A0A7L0KS57)
  a 1,2-diacyl-sn-glycerol + ATP = a 1,2-diacyl-sn-glycero-3-phosphate + ADP + H(+) [RHEA:10272]
  1,2-di-(9Z-octadecenoyl)-sn-glycerol + ATP = 1,2-di-(9Z-octadecenoyl)-sn-glycero-3-phosphate + ADP + H(+) [RHEA:40327]
  1-octadecanoyl-2-(5Z,8Z,11Z,14Z-eicosatetraenoyl)-sn-glycerol + ATP = 1-octadecanoyl-2-(5Z,8Z,11Z,14Z-eicosatetraenoyl)-sn-glycero-3-phosphate + ADP + H(+) [RHEA:40323]
  1,2-didecanoyl-sn-glycerol + ATP = 1,2-didecanoyl-sn-glycero-3-phosphate + ADP + H(+) [RHEA:43428]
  1-O-alkyl-2-acyl-sn-glycerol + ATP = 1-O-alkyl-2-acyl-sn-glycero-3-phosphate + ADP + H(+) [RHEA:44072]
  a 1-O-alkyl-sn-glycerol + ATP = a 1-O-alkyl-sn-glycero-3-phosphate + ADP + H(+) [RHEA:16937]
  1-O-hexadecyl-2-acetyl-sn-glycerol + ATP = 1-O-hexadecyl-2-acetyl-sn-glycero-3-phosphate + ADP + H(+) [RHEA:41676]
  1-O-hexadecyl-sn-glycerol + ATP = 1-O-hexadecyl-sn-glycero-3-phosphate + ADP + H(+) [RHEA:41672]
  1-O-hexadecyl-2-(5Z,8Z,11Z,14Z-eicosatetraenoyl)-sn-glycerol + ATP = 1-O-hexadecyl-2-(5Z,8Z,11Z,14Z-eicosatetraenoyl)-sn-glycero-3-phosphate + ADP + H(+) [RHEA:40403]
  1-hexadecanoyl-2-(9Z-octadecenoyl)-sn-glycerol + ATP = 1-hexadecanoyl-2-(9Z-octadecenoyl)-sn-glycero-3-phosphate + ADP + H(+) [RHEA:43416]
  1-O-hexadecyl-2-(9Z-octadecenoyl)-sn-glycerol + ATP = 1-O-hexadecyl-2-(9Z-octadecenoyl)-sn-glycero-3-phosphate + ADP + H(+) [RHEA:40407]
  1-hexadecanoyl-2-(5Z,8Z,11Z,14Z-eicosatetraenoyl)-sn-glycerol + ATP = 1-hexadecanoyl-2-(5Z,8Z,11Z,14Z-eicosatetraenoyl)-sn-glycero-3-phosphate + ADP + H(+) [RHEA:40335]
  1,2-di-(5Z,8Z,11Z,14Z)-eicosatetraenoyl-sn-glycerol + ATP = 1,2-di-(5Z,8Z,11Z,14Z)-eicosatetraenoyl-sn-glycero-3-phosphate + ADP + H(+) [RHEA:40351]
  1-eicosanoyl-2-(5Z,8Z,11Z,14Z)-eicosatetraenoyl-sn-glycerol + ATP = 1-eicosanoyl-2-(5Z,8Z,11Z,14Z)-eicosatetraenoyl-sn-glycero-3-phosphate + ADP + H(+) [RHEA:40331]
  1-(9Z-octadecenoyl)-2-hexadecanoyl-sn-glycerol + ATP = 1-(9Z)-octadecenoyl-2-hexadecanoyl-sn-glycero-3-phosphate + ADP + H(+) [RHEA:43420]
  1-octadecanoyl-2-(9Z-octadecenoyl)-sn-glycerol + ATP = 1-octadecanoyl-2-(9Z-octadecenoyl)-sn-glycero-3-phosphate + ADP + H(+) [RHEA:43424]
  1-octadecanoyl-2-(4Z,7Z,10Z,13Z,16Z,19Z-docosahexaenoyl)-sn-glycerol + ATP = 1-octadecanoyl-2-(4Z,7Z,10Z,13Z,16Z,19Z-docosahexaenoyl)-sn-glycero-3-phosphate + ADP + H(+) [RHEA:40359]
  1,2-ditetradecanoyl-sn-glycerol + ATP = 1,2-ditetradecanoyl-sn-glycero-3-phosphate + ADP + H(+) [RHEA:43444]
Member: diacylglycerol kinase (ATP) (EC 2.7.1.107). Genes: Dgkh (SYLVIR_R02309, A0A7L0KXM6)
  1,2-di-(9Z-octadecenoyl)-sn-glycerol + ATP = 1,2-di-(9Z-octadecenoyl)-sn-glycero-3-phosphate + ADP + H(+) [RHEA:40327]
  a 1,2-diacyl-sn-glycerol + ATP = a 1,2-diacyl-sn-glycero-3-phosphate + ADP + H(+) [RHEA:10272]
Member: diacylglycerol kinase (ATP) (EC 2.7.1.107). Genes: Dgki (SYLVIR_R10919, A0A7L0L0I5)
  1,2-di-(9Z-octadecenoyl)-sn-glycerol + ATP = 1,2-di-(9Z-octadecenoyl)-sn-glycero-3-phosphate + ADP + H(+) [RHEA:40327]
  a 1,2-diacyl-sn-glycerol + ATP = a 1,2-diacyl-sn-glycero-3-phosphate + ADP + H(+) [RHEA:10272]
  1-octadecanoyl-2-(5Z,8Z,11Z,14Z-eicosatetraenoyl)-sn-glycerol + ATP = 1-octadecanoyl-2-(5Z,8Z,11Z,14Z-eicosatetraenoyl)-sn-glycero-3-phosphate + ADP + H(+) [RHEA:40323]
Member: diacylglycerol kinase (ATP) (EC 2.7.1.107); alkylglycerol kinase (EC 2.7.1.93). Genes: Dgkq (SYLVIR_R11315, A0A7L0LDH5)
  1,2-di-(9Z-octadecenoyl)-sn-glycerol + ATP = 1,2-di-(9Z-octadecenoyl)-sn-glycero-3-phosphate + ADP + H(+) [RHEA:40327]
  a 1,2-diacyl-sn-glycerol + ATP = a 1,2-diacyl-sn-glycero-3-phosphate + ADP + H(+) [RHEA:10272]
  1-octadecanoyl-2-(5Z,8Z,11Z,14Z-eicosatetraenoyl)-sn-glycerol + ATP = 1-octadecanoyl-2-(5Z,8Z,11Z,14Z-eicosatetraenoyl)-sn-glycero-3-phosphate + ADP + H(+) [RHEA:40323]
  a 1-O-alkyl-sn-glycerol + ATP = a 1-O-alkyl-sn-glycero-3-phosphate + ADP + H(+) [RHEA:16937]
  1-O-alkyl-2-acyl-sn-glycerol + ATP = 1-O-alkyl-2-acyl-sn-glycero-3-phosphate + ADP + H(+) [RHEA:44072]
  1-O-hexadecyl-2-acetyl-sn-glycerol + ATP = 1-O-hexadecyl-2-acetyl-sn-glycero-3-phosphate + ADP + H(+) [RHEA:41676]
  1-O-hexadecyl-sn-glycerol + ATP = 1-O-hexadecyl-sn-glycero-3-phosphate + ADP + H(+) [RHEA:41672]
Member: diacylglycerol kinase (ATP) (EC 2.7.1.107). Genes: Dgke (SYLVIR_R12395, A0A7L0L0X1)
  1,2-di-(9Z-octadecenoyl)-sn-glycerol + ATP = 1,2-di-(9Z-octadecenoyl)-sn-glycero-3-phosphate + ADP + H(+) [RHEA:40327]
  a 1,2-diacyl-sn-glycerol + ATP = a 1,2-diacyl-sn-glycero-3-phosphate + ADP + H(+) [RHEA:10272]
  1-octadecanoyl-2-(9Z,12Z)-octadecadienoyl-sn-glycerol + ATP = 1-octadecanoyl-2-(9Z,12Z-octadecadienoyl)-sn-glycero-3-phosphate + ADP + H(+) [RHEA:40339]
  1,2-di-(5Z,8Z,11Z,14Z)-eicosatetraenoyl-sn-glycerol + ATP = 1,2-di-(5Z,8Z,11Z,14Z)-eicosatetraenoyl-sn-glycero-3-phosphate + ADP + H(+) [RHEA:40351]
  1-eicosanoyl-2-(5Z,8Z,11Z,14Z)-eicosatetraenoyl-sn-glycerol + ATP = 1-eicosanoyl-2-(5Z,8Z,11Z,14Z)-eicosatetraenoyl-sn-glycero-3-phosphate + ADP + H(+) [RHEA:40331]
  1-hexadecanoyl-2-(5Z,8Z,11Z,14Z-eicosatetraenoyl)-sn-glycerol + ATP = 1-hexadecanoyl-2-(5Z,8Z,11Z,14Z-eicosatetraenoyl)-sn-glycero-3-phosphate + ADP + H(+) [RHEA:40335]
  1,2-di-(9Z,12Z-octadecadienoyl)-sn-glycerol + ATP = 1,2-di-(9Z,12Z-octadecadienoyl)-sn-glycero-3-phosphate + ADP + H(+) [RHEA:40355]
